A KEGG organism pathway
Organism: Curtobacterium flaccumfaciens pv. flaccumfaciens P990 (Prokaryotes > Bacteria > Actinomycetota > Curtobacterium)
Projected from a reference pathway through KEGG orthologs, so not all of it need apply to this organism.

[Reactions]
- L-Aspartate => 4-Phospho-L-aspartate. ATP + L-Aspartate <=> ADP + 4-Phospho-L-aspartate (R00480, EC 2.7.2.4). Catalysed by aspartate kinase: GBG65_00950.
- Pyruvate + L-Aspartate 4-semialdehyde => (2S,4S)-4-Hydroxy-2,3,4,5-tetrahydrodipicolinate. L-Aspartate 4-semialdehyde + Pyruvate <=> (2S,4S)-4-Hydroxy-2,3,4,5-tetrahydrodipicolinate + H2O (R10147, EC 4.3.3.7). Catalysed by 4-hydroxy-tetrahydrodipicolinate synthase: dapA (GBG65_12820).
- (2S,4S)-4-Hydroxy-2,3,4,5-tetrahydrodipicolinate => 2,3,4,5-Tetrahydrodipicolinate. 2,3,4,5-Tetrahydrodipicolinate + NAD+ + H2O <=> (2S,4S)-4-Hydroxy-2,3,4,5-tetrahydrodipicolinate + NADH + H+ (R04198, EC 1.17.1.8). Catalysed by 4-hydroxy-tetrahydrodipicolinate reductase: GBG65_12795.
- (2S,4S)-4-Hydroxy-2,3,4,5-tetrahydrodipicolinate => 2,3,4,5-Tetrahydrodipicolinate. 2,3,4,5-Tetrahydrodipicolinate + NADP+ + H2O <=> (2S,4S)-4-Hydroxy-2,3,4,5-tetrahydrodipicolinate + NADPH + H+ (R04199, EC 1.17.1.8). Catalysed by 4-hydroxy-tetrahydrodipicolinate reductase: GBG65_12795.

[Other genes on the map]
- GBG65_00945: aspartate-semialdehyde dehydrogenase [K00133; EC 1.2.1.11]

The pathway described above: Monobactam biosynthesis - Curtobacterium flaccumfaciens pv. flaccumfaciens P990
KEGG pathway cqf00261
Class: Metabolism > Biosynthesis of other secondary metabolites
